# Polyketide sugar unit biosynthesis - Streptomyces luomodiensis
KEGG pathway sluo00523
Organism: Streptomyces luomodiensis (Prokaryotes > Bacteria > Actinomycetota > Streptomyces)
Derived from the reference map by orthology, which does not show that the pathway is active here.
Class: Metabolism > Metabolism of terpenoids and polyketides

Reactions
* dTDP-glucose => dTDP-4-oxo-6-deoxy-D-glucose. dTDP-glucose <=> dTDP-4-oxo-6-deoxy-D-glucose + H2O (R06513, EC 4.2.1.46). Catalysed by dTDP-glucose 4,6-dehydratase: PS467_06195, rfbB (PS467_39385).
* dTDP-6-deoxy-beta-L-talose <=> dTDP-L-rhamnose (R10279, EC 5.1.3.25). Catalysed by dTDP-L-rhamnose 4-epimerase: PS467_30905.
